MapMan bin: Protein modification > phosphorylation > protein aspartate phosphatase superfamily > FCP phosphatase families > subcluster E phosphatase
Species: Beta vulgaris subsp. vulgaris
Database: MapMan bin assignment (MapMan store resource 534)
Identifier: 18.4.26.1.3
Parent bin: Protein modification > phosphorylation > protein aspartate phosphatase superfamily > FCP phosphatase families

Genes assigned to this bin (1):
- bv2_023710_sjjc
